Organism: Lentzea fradiae. Proteins placed by automatic annotation (unreviewed entries).

Sub-pathway: IMP from hypoxanthine
Step 1 of 1: hypoxanthine phosphoribosyltransferase (EC 2.4.2.8). Genes: SAMN05216553_11829 (A0A1G8APJ9)
  IMP + diphosphate = hypoxanthine + 5-phospho-alpha-D-ribose 1-diphosphate [RHEA:17973]
  GMP + diphosphate = guanine + 5-phospho-alpha-D-ribose 1-diphosphate [RHEA:25424]

Pathway: IMP biosynthesis via salvage pathway (purine metabolism) in Lentzea fradiae.
